# Pyrimidine metabolism - Nipponia nippon (crested ibis)
KEGG pathway nni00240
Organism: Nipponia nippon (crested ibis) (Eukaryotes > Animals > Birds > other Neoaves)
The steps and any description are KEGG's general ones. This genome's genes are matched to them by orthology.
Class: Metabolism > Nucleotide metabolism

## Pyrimidine degradation, uracil => beta-alanine, thymine => 3-aminoisobutanoate (module M00046, complete in this genome)
(1) Uracil <=> 5,6-Dihydrouracil. 5,6-Dihydrouracil + NADP+ <=> Uracil + NADPH + H+ (R00978, EC 1.3.1.2). Catalysed by dihydropyrimidine dehydrogenase (NADP+): DPYD (104015600).
(2) 5,6-Dihydrouracil <=> 3-Ureidopropionate. 5,6-Dihydrouracil + H2O <=> 3-Ureidopropionate (R02269, EC 3.5.2.2). Catalysed by dihydropyrimidinase: DPYS (104016454).
(3) 3-Ureidopropionate => beta-Alanine. 3-Ureidopropionate + H2O <=> beta-Alanine + CO2 + Ammonia (R00905, EC 3.5.1.6). Catalysed by beta-ureidopropionase: UPB1 (104011487).
(4) New starting compound: Thymine <=> (R)-5,6-Dihydrothymine. (R)-5,6-Dihydrothymine + NADP+ <=> Thymine + NADPH + H+ (R01415, EC 1.3.1.2). Catalysed by dihydropyrimidine dehydrogenase (NADP+): DPYD.
(5) (R)-5,6-Dihydrothymine <=> (R)-3-Ureidoisobutyrate. (R)-5,6-Dihydrothymine + H2O <=> (R)-3-Ureidoisobutyrate (R03055, EC 3.5.2.2). Catalysed by dihydropyrimidinase: DPYS.
(6) (R)-3-Ureidoisobutyrate => (R)-3-Amino-2-methylpropanoate. (R)-3-Ureidoisobutyrate + H2O <=> (R)-3-Amino-2-methylpropanoate + CO2 + Ammonia (R04666, EC 3.5.1.6). Catalysed by beta-ureidopropionase: UPB1.

## Pyrimidine deoxyribonucleotide biosynthesis, UDP => dTTP (module M00938, complete in this genome)
(1) UDP => dUDP. dUDP + Thioredoxin disulfide + H2O <=> Thioredoxin + UDP (R02018, EC 1.17.4.1). Catalysed by ribonucleoside-diphosphate reductase subunit M1: RRM1 (104014845); ribonucleoside-diphosphate reductase subunit M2: RRM2 (104013008), RRM2B (104016445).
(2) dUDP <=> dUTP. ATP + dUDP <=> ADP + dUTP (R02331, EC 2.7.4.6). Catalysed by nucleoside-diphosphate kinase: NME3 (104011385), NME7 (104014149), 104020694, 104020695; adenylate/nucleoside-diphosphate kinase: AK9 (104011154).
(3) dUTP => dUMP. dUTP + H2O <=> dUMP + Diphosphate (R02100, EC 3.6.1.23). Catalysed by dUTP diphosphatase: DUT (104017132).
(4) dUMP => dTMP. dUMP + 5,10-Methylenetetrahydrofolate <=> Dihydrofolate + dTMP (R02101, EC 2.1.1.45). Catalysed by thymidylate synthase: TYMS (104018145).
(5) dTMP => dTDP. ATP + dTMP <=> ADP + dTDP (R02094, EC 2.7.4.9). Catalysed by dTMP kinase: DTYMK (104010644).
(6) dTDP <=> dTTP. ATP + dTDP <=> ADP + dTTP (R02093, EC 2.7.4.6). Catalysed by nucleoside-diphosphate kinase: NME3, NME7, 104020694, 104020695; adenylate/nucleoside-diphosphate kinase: AK9.

## Pyrimidine ribonucleotide biosynthesis, UMP => UDP/UTP,CDP/CTP (module M00052, complete in this genome)
(1) UMP <=> UDP. ATP + UMP <=> ADP + UDP (R00158, EC 2.7.4.14). Catalysed by UMP-CMP kinase: CMPK1 (104015529); UMP-CMP kinase 2, mitochondrial: CMPK2 (104009161).
(2) UDP <=> UTP. ATP + UDP <=> ADP + UTP (R00156, EC 2.7.4.6). Catalysed by nucleoside-diphosphate kinase: NME3, NME7, 104020694, 104020695; adenylate/nucleoside-diphosphate kinase: AK9.
(3) UTP => CTP. ATP + UTP + Ammonia <=> ADP + Orthophosphate + CTP (R00571, EC 6.3.4.2). Catalysed by CTP synthase: CTPS1 (104015628), CTPS2 (104022527). Alternatively: ATP + UTP + L-Glutamine + H2O <=> ADP + Orthophosphate + CTP + L-Glutamate (R00573, EC 6.3.4.2). Catalysed by CTP synthase: CTPS1, CTPS2.
(4) CTP <=> CDP. ATP + CDP <=> ADP + CTP (R00570, EC 2.7.4.6). Catalysed by nucleoside-diphosphate kinase: NME3, NME7, 104020694, 104020695; adenylate/nucleoside-diphosphate kinase: AK9.

## Deoxyribonucleotide biosynthesis, ADP/GDP/CDP/UDP => dATP/dGTP/dCTP/dUTP (module M00053, complete in this genome)
(1) ADP => dADP. dADP + Thioredoxin disulfide + H2O <=> Thioredoxin + ADP (R02017, EC 1.17.4.1). Catalysed by ribonucleoside-diphosphate reductase subunit M1: RRM1; ribonucleoside-diphosphate reductase subunit M2: RRM2, RRM2B.
(2) dADP => dATP. ATP + dADP <=> ADP + dATP (R01137, EC 2.7.4.6). Catalysed by nucleoside-diphosphate kinase: NME3, NME7, 104020694, 104020695; adenylate/nucleoside-diphosphate kinase: AK9.
(3) New starting compound: GDP => dGDP. dGDP + Thioredoxin disulfide + H2O <=> GDP + Thioredoxin (R02019, EC 1.17.4.1). Catalysed by ribonucleoside-diphosphate reductase subunit M1: RRM1; ribonucleoside-diphosphate reductase subunit M2: RRM2, RRM2B.
(4) dGDP => dGTP. ATP + dGDP <=> ADP + dGTP (R01857, EC 2.7.4.6). Catalysed by nucleoside-diphosphate kinase: NME3, NME7, 104020694, 104020695; adenylate/nucleoside-diphosphate kinase: AK9.
(5) New starting compound: CDP => dCDP. dCDP + Thioredoxin disulfide + H2O <=> Thioredoxin + CDP (R02024, EC 1.17.4.1). Catalysed by ribonucleoside-diphosphate reductase subunit M1: RRM1; ribonucleoside-diphosphate reductase subunit M2: RRM2, RRM2B.
(6) dCDP <=> dCTP. ATP + dCDP <=> ADP + dCTP (R02326, EC 2.7.4.6). Catalysed by nucleoside-diphosphate kinase: NME3, NME7, 104020694, 104020695; adenylate/nucleoside-diphosphate kinase: AK9.
(7) New starting compound: UDP => dUDP. Reaction R02018 (RRM1, RRM2, RRM2B), as in step 1 of module M00938.
(8) dUDP <=> dUTP. Reaction R02331 (NME3, NME7, 104020694, 104020695, AK9), as in step 2 of module M00938.

## De novo pyrimidine biosynthesis, glutamine (+ PRPP) => UMP (module M00051, partly present)
(1) L-Glutamine => Carbamoyl phosphate. 2 ATP + L-Glutamine + HCO3- + H2O <=> 2 ADP + Orthophosphate + L-Glutamate + Carbamoyl phosphate (R00575, EC 6.3.5.5). Catalysed by carbamoyl-phosphate synthase / aspartate carbamoyltransferase / dihydroorotase: CAD (104009152).
(2) Carbamoyl phosphate => N-Carbamoyl-L-aspartate. Carbamoyl phosphate + L-Aspartate <=> Orthophosphate + N-Carbamoyl-L-aspartate (R01397, EC 2.1.3.2). Catalysed by carbamoyl-phosphate synthase / aspartate carbamoyltransferase / dihydroorotase: CAD.
(3) N-Carbamoyl-L-aspartate <=> (S)-Dihydroorotate. (S)-Dihydroorotate + H2O <=> N-Carbamoyl-L-aspartate (R01993, EC 3.5.2.3). Catalysed by carbamoyl-phosphate synthase / aspartate carbamoyltransferase / dihydroorotase: CAD.
(4) (S)-Dihydroorotate <=> Orotate. (S)-Dihydroorotate + Quinone <=> Orotate + Hydroquinone (R01868, EC 1.3.5.2). Catalysed by dihydroorotate dehydrogenase: DHODH (104023604).
(5) Orotate + 5-Phospho-alpha-D-ribose 1-diphosphate <=> Orotidine 5'-phosphate. Orotidine 5'-phosphate + Diphosphate <=> Orotate + 5-Phospho-alpha-D-ribose 1-diphosphate (R01870, EC 2.4.2.10). Catalysed by uridine monophosphate synthetase: UMPS (104020273).
(6) Orotidine 5'-phosphate => UMP. Orotidine 5'-phosphate <=> UMP + CO2 (R00965, EC 4.1.1.23). Catalysed by uridine monophosphate synthetase: UMPS.

## Further reactions
- UMP => Uridine. UMP + H2O <=> Uridine + Orthophosphate (R00963, EC 3.1.3.5). Catalysed by 5'-nucleotidase: 104010360, NT5C1B (104011905), NT5M (104015234), NT5C1A (104017864), NT5C (104020716), NT5C2 (104022309); 5'-nucleotidase: NT5E (104022015).
- Uridine => UMP. ATP + Uridine <=> ADP + UMP (R00964, EC 2.7.1.48). Catalysed by uridine kinase: 104009150, UCK2 (104010382), UCKL1 (104020033), UCK1 (104023273).
- Uracil <=> Pseudouridine 5'-phosphate. Uracil + D-Ribose 5-phosphate <=> Pseudouridine 5'-phosphate + H2O (R01055, EC 4.2.1.70). Catalysed by pseudouridylate synthase / pseudouridine kinase: 104012382.
- Uridine => UMP. UTP + Uridine <=> UDP + UMP (R00967). Catalysed by uridine kinase: 104009150, UCK2, UCKL1, UCK1.
- Uridine => UMP. GTP + Uridine <=> GDP + UMP (R00968, EC 2.7.1.48). Catalysed by uridine kinase: 104009150, UCK2, UCKL1, UCK1.
- Uridine => UMP. ITP + Uridine <=> IDP + UMP (R00970). Catalysed by uridine kinase: 104009150, UCK2, UCKL1, UCK1.
- Uridine <=> Uracil. Uridine + Orthophosphate <=> Uracil + alpha-D-Ribose 1-phosphate (R01876, EC 2.4.2.3). Catalysed by uridine phosphorylase: UPP2 (104012369), UPP1 (104018875).
- Uridine => UMP. dGTP + Uridine <=> dGDP + UMP (R01880). Catalysed by uridine kinase: 104009150, UCK2, UCKL1, UCK1.
- Uridine => UMP. dTTP + Uridine <=> dTDP + UMP (R02097). Catalysed by uridine kinase: 104009150, UCK2, UCKL1, UCK1.
- Uridine => UMP. dCTP + Uridine <=> dCDP + UMP (R02327). Catalysed by uridine kinase: 104009150, UCK2, UCKL1, UCK1.
- Uridine => UMP. dUTP + Uridine <=> dUDP + UMP (R02332). Catalysed by uridine kinase: 104009150, UCK2, UCKL1, UCK1.
- UDP => UMP. UDP + H2O <=> UMP + Orthophosphate (R00155, EC 3.6.1.5, 3.6.1.6). Catalysed by apyrase: ENTPD1 (104012854), ENTPD3 (104018481), ENTPD8 (104022425), 104022754, 104022765; ectonucleoside triphosphate diphosphohydrolase 5/6: ENTPD6 (104015795), ENTPD5 (104020984); soluble calcium-activated nucleotidase 1: CANT1 (104015047); ectonucleoside triphosphate diphosphohydrolase 4: ENTPD4 (104019528).
- dUMP => dUDP. ATP + dUMP <=> ADP + dUDP (R02098, EC 2.7.4.9). Catalysed by dTMP kinase: DTYMK.
- dUMP => Deoxyuridine. dUMP + H2O <=> Deoxyuridine + Orthophosphate (R02102, EC 3.1.3.5, 3.1.3.89). Catalysed by 5'-nucleotidase: 104010360, NT5C1B, NT5M, NT5C1A, NT5C, NT5C2; 5'-deoxynucleotidase: HDDC2 (104008912); 5'-nucleotidase: NT5E.
- Deoxyuridine => dUMP. ATP + Deoxyuridine <=> ADP + dUMP (R02099, EC 2.7.1.21). Catalysed by thymidine kinase: TK2 (104013256), TK1 (104018620).
- Deoxyuridine <=> Uracil. Deoxyuridine + Orthophosphate <=> Uracil + 2-Deoxy-D-ribose 1-phosphate (R02484, EC 2.4.2.3). Catalysed by uridine phosphorylase: UPP2, UPP1.
- dTMP => Thymidine. dTMP + H2O <=> Thymidine + Orthophosphate (R01569, EC 3.1.3.5, 3.1.3.89). Catalysed by 5'-nucleotidase: 104010360, NT5C1B, NT5M, NT5C1A, NT5C, NT5C2; 5'-deoxynucleotidase: HDDC2; 5'-nucleotidase: NT5E.
- Thymidine => dTMP. ATP + Thymidine <=> ADP + dTMP (R01567, EC 2.7.1.21). Catalysed by thymidine kinase: TK2, TK1.
- dTDP => dTMP. dTDP + H2O <=> dTMP + Orthophosphate (R02092, EC 3.6.1.5). Catalysed by apyrase: ENTPD1, ENTPD3, ENTPD8, 104022754, 104022765.
- dTTP => dTDP. dTTP + H2O <=> dTDP + Orthophosphate (R02095, EC 3.6.1.5). Catalysed by apyrase: ENTPD1, ENTPD3, ENTPD8, 104022754, 104022765.
- dTTP => dTMP. dTTP + H2O <=> dTMP + Diphosphate (R11323, EC 3.6.1.9, 3.6.1.-). Catalysed by ectonucleotide pyrophosphatase/phosphodiesterase family member 1/3: ENPP1 (104008898), ENPP3 (104008900); putative bifunctional nucleoside triphosphate pyrophosphatase / methyltransferase: ASMTL (104009845).
- UTP => UDP. UTP + H2O <=> UDP + Orthophosphate (R00159, EC 3.6.1.5). Catalysed by apyrase: ENTPD1, ENTPD3, ENTPD8, 104022754, 104022765.
- UTP => UMP. UTP + H2O <=> UMP + Diphosphate (R00662, EC 3.6.1.9, 3.6.1.-). Catalysed by ectonucleotide pyrophosphatase/phosphodiesterase family member 1/3: ENPP1, ENPP3; putative bifunctional nucleoside triphosphate pyrophosphatase / methyltransferase: ASMTL.
- CTP => CMP. CTP + H2O <=> CMP + Diphosphate (R00515, EC 3.6.1.9, 3.6.1.-). Catalysed by ectonucleotide pyrophosphatase/phosphodiesterase family member 1/3: ENPP1, ENPP3; putative bifunctional nucleoside triphosphate pyrophosphatase / methyltransferase: ASMTL.
- Cytidine => CMP. ATP + Cytidine <=> ADP + CMP (R00513, EC 2.7.1.48). Catalysed by uridine kinase: 104009150, UCK2, UCKL1, UCK1.
- CMP => Cytidine. CMP + H2O <=> Cytidine + Orthophosphate (R00511, EC 3.1.3.5, 3.1.3.91). Catalysed by 5'-nucleotidase: 104010360, NT5C1B, NT5M, NT5C1A, NT5C, NT5C2; 5'-nucleotidase: NT5E; 7-methylguanosine nucleotidase: NT5C3B (104009915), NT5C3A (104012081).
- Cytidine => CMP. UTP + Cytidine <=> UDP + CMP (R00516). Catalysed by uridine kinase: 104009150, UCK2, UCKL1, UCK1.
- CMP <=> CDP. ATP + CMP <=> ADP + CDP (R00512, EC 2.7.4.14). Catalysed by UMP-CMP kinase: CMPK1; UMP-CMP kinase 2, mitochondrial: CMPK2.
- CDP => CMP. CDP + H2O <=> CMP + Orthophosphate (R00514, EC 3.6.1.5). Catalysed by apyrase: ENTPD1, ENTPD3, ENTPD8, 104022754, 104022765.
- dCMP => dUMP. dCMP + H2O <=> dUMP + Ammonia (R01663, EC 3.5.4.12). Catalysed by dCMP deaminase: DCTD (104021379).
- dCMP => Deoxycytidine. dCMP + H2O <=> Deoxycytidine + Orthophosphate (R01664, EC 3.1.3.5, 3.1.3.89). Catalysed by 5'-nucleotidase: 104010360, NT5C1B, NT5M, NT5C1A, NT5C, NT5C2; 5'-deoxynucleotidase: HDDC2; 5'-nucleotidase: NT5E.
- Deoxycytidine => dCMP. ATP + Deoxycytidine <=> ADP + dCMP (R01666, EC 2.7.1.74). Catalysed by deoxycitidine/deoxyadenosine/deoxyguanosine kinase: DCK (104011376), 104018457.
- dCMP <=> dCDP. ATP + dCMP <=> ADP + dCDP (R01665, EC 2.7.4.14). Catalysed by UMP-CMP kinase: CMPK1; UMP-CMP kinase 2, mitochondrial: CMPK2.
- 2'-Deoxy-5-hydroxymethylcytidine-5'-diphosphate => 2'-Deoxy-5-hydroxymethylcytidine-5'-triphosphate. 2'-Deoxy-5-hydroxymethylcytidine-5'-diphosphate + ATP <=> 2'-Deoxy-5-hydroxymethylcytidine-5'-triphosphate + ADP (R00139, EC 2.7.4.6). Catalysed by nucleoside-diphosphate kinase: NME3, NME7, 104020694, 104020695.
- Deoxycytidine => Deoxyuridine. Deoxycytidine + H2O <=> Deoxyuridine + Ammonia (R02485, EC 3.5.4.5). Catalysed by cytidine deaminase: CDA (104011212).
- Cytidine => CMP. GTP + Cytidine <=> GDP + CMP (R00517, EC 2.7.1.48). Catalysed by uridine kinase: 104009150, UCK2, UCKL1, UCK1.
- Cytidine => CMP. dATP + Cytidine <=> dADP + CMP (R01548). Catalysed by uridine kinase: 104009150, UCK2, UCKL1, UCK1.
- Cytidine => Uridine. Cytidine + H2O <=> Uridine + Ammonia (R01878, EC 3.5.4.5). Catalysed by cytidine deaminase: CDA.
- Cytidine => CMP. dGTP + Cytidine <=> dGDP + CMP (R02091). Catalysed by uridine kinase: 104009150, UCK2, UCKL1, UCK1.
- Cytidine => CMP. dCTP + Cytidine <=> dCDP + CMP (R02371). Catalysed by uridine kinase: 104009150, UCK2, UCKL1, UCK1.
- Cytidine => CMP. dUTP + Cytidine <=> dUDP + CMP (R02372). Catalysed by uridine kinase: 104009150, UCK2, UCKL1, UCK1.
- CTP => CDP. CTP + H2O <=> CDP + Orthophosphate (R00569, EC 3.6.1.5). Catalysed by apyrase: ENTPD1, ENTPD3, ENTPD8, 104022754, 104022765.
- P1,P4-Bis(5'-uridyl) tetraphosphate => UTP. P1,P4-Bis(5'-uridyl) tetraphosphate + H2O <=> UTP + UMP (R00969, EC 3.6.1.17). Catalysed by bis(5'-nucleosidyl)-tetraphosphatase: NUDT2 (104017972).
- Pseudouridine => Pseudouridine 5'-phosphate. ATP + Pseudouridine <=> ADP + Pseudouridine 5'-phosphate (R03315, EC 2.7.1.83). Catalysed by pseudouridylate synthase / pseudouridine kinase: 104012382.

## Compounds on the reference map, across all species
UDP; DNA; RNA; CMP; CTP; L-Glutamine; UTP; Urea; beta-Alanine; UMP; Uracil; CDP; 5-Phospho-alpha-D-ribose 1-diphosphate; Carbamoyl phosphate; Thymine; Thymidine; 3-Oxopropanoate; dCMP; Orotate; Uridine; (S)-Dihydroorotate; dTDP; dTMP; dUMP; Cytosine; Malonate; 5,6-Dihydrouracil; N-Carbamoyl-L-aspartate; dCTP; dTTP; dUTP; Cytidine; Deoxyuridine; 2-Deoxy-D-ribose 1-phosphate; dCDP; Barbiturate; Deoxycytidine; 3',5'-Cyclic CMP; 3-Hydroxypropanoate; Orotidine 5'-phosphate; Pseudouridine 5'-phosphate; (R)-3-Amino-2-methylpropanoate; dUDP; 3'-UMP; Carbamate; Pseudouridine; Methylmalonate; 2',3'-Cyclic CMP; 2',3'-Cyclic UMP; 5-Methylcytosine; 3-Ureidopropionate; 5-Hydroxymethyldeoxycytidylate; 5-Methylbarbiturate; 3'-CMP; P1,P4-Bis(5'-uridyl) tetraphosphate; 2'-Deoxy-5-hydroxymethylcytidine-5'-diphosphate; 2'-Deoxy-5-hydroxymethylcytidine-5'-triphosphate; 3-Oxo-3-ureidopropanoate; (Z)-3-Ureidoacrylate peracid; (Z)-3-Peroxyaminoacrylate; Aminoacrylate; Ureidoacrylate; 3-Oxo-3-ureidoisobutyrate; (R)-5,6-Dihydrothymine; (R)-3-Ureidoisobutyrate; 3',5'-Cyclic UMP

## Modules complete in this genome
- Pyrimidine degradation, uracil => beta-alanine, thymine => 3-aminoisobutanoate (M00046)
- Pyrimidine ribonucleotide biosynthesis, UMP => UDP/UTP,CDP/CTP (M00052)
- Deoxyribonucleotide biosynthesis, ADP/GDP/CDP/UDP => dATP/dGTP/dCTP/dUTP (M00053)
- Pyrimidine deoxyribonucleotide biosynthesis, UDP => dTTP (M00938)

## Related pathways
- Pentose phosphate pathway; Arginine biosynthesis; Alanine, aspartate and glutamate metabolism; Valine, leucine and isoleucine degradation; beta-Alanine metabolism
